Lipoprotein biosynthesis (diacylglyceryl transfer) in Nocardioides marinisabuli

Class: Protein modification. Proteins placed by automatic annotation (unreviewed entries).

Member: phosphatidylglycerol--prolipoprotein diacylglyceryl transferase (EC 2.5.1.145). Genes: lgt (BKA08_003614, A0A7Y9JSI6)
  L-cysteinyl-[prolipoprotein] + a 1,2-diacyl-sn-glycero-3-phospho-(1'-sn-glycerol) = an S-1,2-diacyl-sn-glyceryl-L-cysteinyl-[prolipoprotein] + sn-glycerol 1-phosphate + H(+) [RHEA:56712]
